Neptuniibacter sp. PT8_73

Carbohydrate-active enzymes of this genome, by CAZy family (locus or protein name [GenBank protein]).
Taxonomy ID: 3398206
Lineage: cellular organisms; Bacteria; Pseudomonadati; Pseudomonadota; Gammaproteobacteria; Oceanospirillales; Oceanospirillaceae; Neptuniibacter; unclassified Neptuniibacter
Glycoside Hydrolases (GH) in 11 proteins; GlycosylTransferases (GT) in 35 proteins; Carbohydrate Esterases (CE) in 1 proteins; Carbohydrate-Binding Modules (CBM) in 5 proteins

GH3
  ACMXYN_09185 (NagZ) [XOM21039.1]
GH23
  ACMXYN_11140 [XOM21415.1]
  ACMXYN_05940 [XOM23799.1]
  ACMXYN_03180 (MltF) [XOM23262.1]
  ACMXYN_08080 [XOM24205.1]
  ACMXYN_11020 [XOM21393.1]
GH23+CBM50+CBM50+CBM50
  ACMXYN_07770 [XOM24144.1]
GH73
  ACMXYN_14870 (FlgJ) [XOM22112.1]
GH103
  ACMXYN_15540 (MltB) [XOM22240.1]
GHnc
  ACMXYN_00600 [XOM22777.1]
  ACMXYN_10975 [XOM21384.1]
GT1
  ACMXYN_04860 [XOM23587.1]
  ACMXYN_03320 [XOM23290.1]
  ACMXYN_05010 [XOM23615.1]
GT2
  ACMXYN_02815 [XOM23193.1]
  ACMXYN_01330 [XOM22916.1]
  ACMXYN_02830 [XOM23196.1]
  ACMXYN_04550 [XOM23525.1]
  ACMXYN_00625 [XOM22782.1]
GT4
  ACMXYN_04555 [XOM23526.1]
  ACMXYN_03640 [XOM23346.1]
  ACMXYN_09965 [XOM21188.1]
  ACMXYN_04580 [XOM23531.1]
  ACMXYN_03655 [XOM23349.1]
  ACMXYN_04620 [XOM23539.1]
  ACMXYN_00620 [XOM22781.1]
  ACMXYN_01345 [XOM22919.1]
  ACMXYN_00645 [XOM22786.1]
GT9
  ACMXYN_01220 (WaaF) [XOM22894.1]
  ACMXYN_01215 (RfaC) [XOM22893.1]
  ACMXYN_01335 [XOM22917.1]
GT19
  ACMXYN_15210 (LpxB) [XOM22174.1]
GT25
  ACMXYN_01280 [XOM22906.1]
GT28
  ACMXYN_03890 (MurG) [XOM23394.1]
GT30
  ACMXYN_01380 (WaaA) [XOM22926.1]
GT32
  ACMXYN_01350 [XOM22920.1]
  ACMXYN_01275 [XOM22905.1]
GT41
  ACMXYN_02465 [XOM23124.1]
GT51
  ACMXYN_01550 [XOM22960.1]
  ACMXYN_02090 (MrcB) [XOM23059.1]
  ACMXYN_07395 (PbpC) [XOM24070.1]
GT119
  ACMXYN_03885 (FtsW) [XOM23393.1]
  ACMXYN_15545 (RodA) [XOM24388.1]
GTnc
  ACMXYN_11375 (fragment) [XOM21459.1]
  ACMXYN_03645 [XOM23347.1]
  ACMXYN_01315 [XOM22913.1]
CE11
  ACMXYN_03920 (LpxC) [XOM23400.1]
CBM50
  ACMXYN_14120 [XOM21971.1]
  ACMXYN_15150 [XOM22162.1]
  ACMXYN_17125 [XOM22540.1]
  ACMXYN_00150 [XOM22688.1]